A KEGG organism pathway
Organism: Bison bison bison (American bison) (Eukaryotes > Animals > Mammals > Artiodactyla)
Genes are placed on KEGG's reference pathway by orthology. The organism may not use every step.

Interactions and regulation (reference wiring, genes placed by orthology):
- CASP3 activates XKR9 group (XKR9, XKR4, XKR6, XKR7).
- CASP3 inhibits ATP8A2 group (ATP8A2, ATP8A1, ATP11A, ATP11B, 104996864 [DRS2]).
- XKR9 group binds BSG.
- XKR9 group changes state to Phosphatidylserine.
- Phosphatidylserine binds MFGE8, GAS6, PROS1, TIMD4/104999716 [HAVCR1]/104999757 [HAVCR1], AGER and STAB1/STAB2.
- MFGE8 binds ITGAV.
- ITGAV binds ITGB3/ITGB5.
- ITGB3/ITGB5 binds PTK2.
- PTK2 phosphorylates BCAR1.
- BCAR1 binds CRKL/CRK.
- CRKL/CRK activates DOCK1 by binding.
- DOCK1 activates RAC1.
- RAC1 activates ABCA1.
- GAS6 binds MERTK, AXL and TYRO3.
- MERTK indirectly activates MAPK3/104995620 [ERK].
- MAPK3/104995620 [ERK] indirectly induces expression of PTGS2 and ATP2A1/ATP2A2/ATP2A3.
- PTGS2 indirectly activates Prostaglandin E2.
- Prostaglandin E2 activates PTGER2/PTGER4.
- PTGER2/PTGER4 indirectly activates CREB1.
- CREB1 induces expression of TGFB1.
- ATP2A1/ATP2A2/ATP2A3 indirectly inhibits CAMK2B group (CAMK2B, CAMK2A, CAMK2G, CAMK2D).
- CAMK2B group phosphorylates MAPK12 group (MAPK12, MAPK11, MAPK14, MAPK13).
- MAPK12 group phosphorylates MAPKAPK2.
- MAPKAPK2 changes state to ALOX5 (phosphorylation).
- AXL binds ELMO1.
- ELMO1 binds DOCK1.
- TYRO3 binds ELMO1.
- PROS1 binds MERTK and TYRO3.
- TIMD4/104999716 [HAVCR1]/104999757 [HAVCR1] activates RAC1.
- AGER binds RAC1.
- STAB1/STAB2 binds GULP1.
- GULP1 activates RAC1.
- ATP8A2 group binds CDC50B/CDC50A/104990053 [TMEM30].
- ATP8A2 group changes state to Phosphatidylserine.
- ATP binds P2RY2/P2RY6/P2RY12.
- UTP binds P2RY2/P2RY6/P2RY12.
- Sphingosine 1-phosphate binds S1PR1.
- S1PR1 activates NFATC2 group (NFATC2, NFATC1, NFATC3, NFATC4).
- NFATC2 group induces expression of HIF1A/ARNT.
- HIF1A/ARNT induces expression of EPO.
- EPO binds EPOR.
- EPOR activates JAK2.
- JAK2 phosphorylates MAPK3/104995620 [ERK].
- CX3CL1 binds CX3CR1.
- CX3CR1 indirectly induces expression of MERTK.
- THBS1 binds 104994511 [CD36]/104994513 [CD36]/104994562 [CD36].
- 104994511 [CD36]/104994513 [CD36]/104994562 [CD36] indirectly activates MAP2K1/MAP2K2.
- MAP2K1/MAP2K2 phosphorylates MAPK3/104995620 [ERK].
- ANO6 group (ANO6, ANO3, ANO4, ANO5, ANO9) changes state to Phosphatidylserine.
- CALR binds LRP1 and C1QA/C1QB/C1QC.
- C1QA/C1QB/C1QC binds LRP1 and SCARF1.
- LRP1 binds GULP1.
- SCARF1 binds GULP1.
- CD47 binds SIRPB1/SIRPA/104986091 [SIRPA_B1_G].
- SIRPB1/SIRPA/104986091 [SIRPA_B1_G] activates PTPN6, PTPN11/104996105 [PTPN11], SIGLEC10 and PECAM1.
- SIGLEC10 activates PTPN6 and PTPN11/104996105 [PTPN11].
- PECAM1 activates PTPN6.
- PECAM1 binds PECAM1.
- ADAM17/ADAM10/ADAM9 inhibits MERTK.
- MEGF11/MEGF10 binds C1QA/C1QB/C1QC and GULP1.
- RAB5A/RAB5B/RAB5C binds TGFBRAP1 group (TGFBRAP1, VPS8, VPS11, VPS16, VPS18, VPS33A).
- S-Adenosyl-L-methionine activates DNMT3A.
- DNMT3A indirectly inhibits DUSP2 group (DUSP2, DUSP8, DUSP4, DUSP7, DUSP16, DUSP5).
- DUSP2 group inhibits MAPK3/104995620 [ERK].
- NAD+ activates SIRT1.
- SIRT1 activates PBX1.
- PBX1 induces expression of IL10.
- SLC66A1 changes state to L-Arginine.
- VPS11 group (VPS11, VPS16, VPS18, VPS33A, VPS39, VPS41) binds RAB7A/RAB7B.
- LIPA activates NR1H3/NR1H2 and PPARD/PPARG.
- NR1H3/NR1H2 induces expression of 104993943 [ALOX15], ABCA1 and TGFB1.
- PLA2G15 activates PPARD/PPARG.
- PPARG binds 104986307 [RXRA]/104988000 [RXRA].
- PPARG induces expression of MERTK, GAS6, MFGE8 and 104994511 [CD36]/104994513 [CD36]/104994562 [CD36].

Genes:
- 104996455: cytochrome b-c1 complex subunit Rieske, mitochondrial [K00411; EC 7.1.1.8]
- 104993943: arachidonate 15-lipoxygenase isoform X1 [K00460; EC 1.13.11.33]
- ALOX5 (104999056): arachidonate 5-lipoxygenase [K00461; EC 1.13.11.34]
- LIPA (104987522): lysosomal acid lipase/cholesteryl ester hydrolase [K01052; EC 3.1.1.13]
- 104982832: caspase-1-like [K01370; EC 3.4.22.36]
- ARG1 (104988377): arginase-1 [K01476; EC 3.5.3.1]
- ARG2 (104993453): arginase-2, mitochondrial isoform X1 [K01476; EC 3.5.3.1]
- 104986477: antizyme inhibitor 2-like [K01581; EC 4.1.1.17]
- ODC1 (104997358): ornithine decarboxylase [K01581; EC 4.1.1.17]
- CASP3 (104985538): caspase-3 [K02187; EC 3.4.22.56]
- PANX1 (104999615): pannexin-1 [K03443]
- PROS1 (104994377): vitamin K-dependent protein S [K03908]
- C1QA (104981091): complement C1q subcomponent subunit A [K03986]
- C1QB (104981094): complement C1q subcomponent subunit B [K03987]
- C1QC (104981092): complement C1q subcomponent subunit C [K03988]
- CX3CR1 (104985357): CX3C chemokine receptor 1 [K04192]
- PTGER2 (104984701): prostaglandin E2 receptor EP2 subtype [K04259]
- PTGER4 (104998530): prostaglandin E2 receptor EP4 subtype [K04261]
- P2RY2 (104995577): P2Y purinoceptor 2 [K04269]
- P2RY6 (104995578): P2Y purinoceptor 6 [K04272]
- S1PR1 (104981718): sphingosine 1-phosphate receptor 1 [K04288]
- P2RY12 (104985288): P2Y purinoceptor 12 [K04298]
- MAP2K1 (104984678): dual specificity mitogen-activated protein kinase kinase 1 isoform X1 [K04368; EC 2.7.12.2]
- MAP2K2 (104979900): dual specificity mitogen-activated protein kinase kinase 2 [K04369; EC 2.7.12.2]
- MAPK3 (104986748): mitogen-activated protein kinase 3 [K04371; EC 2.7.11.24]
- 104995620: mitogen-activated protein kinase 1 [K04371; EC 2.7.11.24]
- RAC1 (104992794): ras-related C3 botulinum toxin substrate 1 [K04392]
- CASP7 (105002606): caspase-7 [K04397; EC 3.4.22.60]
- CRKL (104982909): crk-like protein [K04438]
- CRK (105003906): adapter molecule crk [K04438]
- MAPK12 (104981967): mitogen-activated protein kinase 12 [K04441; EC 2.7.11.24]
- MAPK11 (104981977): mitogen-activated protein kinase 11 [K04441; EC 2.7.11.24]
- MAPK14 (104994938): mitogen-activated protein kinase 14 isoform X1 [K04441; EC 2.7.11.24]
- MAPK13 (104994939): mitogen-activated protein kinase 13 [K04441; EC 2.7.11.24]
- MAPKAPK2 (104998875): MAP kinase-activated protein kinase 2 [K04443; EC 2.7.11.1]
- NFATC1 (104999550): nuclear factor of activated T-cells, cytoplasmic 1 [K04446]
- JAK2 (105003509): tyrosine-protein kinase JAK2 [K04447; EC 2.7.10.2]
- DUSP2 (104980966): dual specificity protein phosphatase 2 [K04459; EC 3.1.3.16, 3.1.3.48]
- DUSP8 (104987038): LOW QUALITY PROTEIN: dual specificity protein phosphatase 8 [K04459; EC 3.1.3.16, 3.1.3.48]
- DUSP4 (104987798): dual specificity protein phosphatase 4 [K04459; EC 3.1.3.16, 3.1.3.48]
- DUSP7 (104997273): dual specificity protein phosphatase 7 [K04459; EC 3.1.3.16, 3.1.3.48]
- DUSP16 (105002169): dual specificity protein phosphatase 16 [K04459; EC 3.1.3.16, 3.1.3.48]
- DUSP5 (105002782): dual specificity protein phosphatase 5 [K04459; EC 3.1.3.16, 3.1.3.48]
- PPARD (104995008): peroxisome proliferator-activated receptor delta [K04504]
- CAMK2B (104980419): calcium/calmodulin-dependent protein kinase type II subunit beta [K04515; EC 2.7.11.17]
- CAMK2A (104996314): calcium/calmodulin-dependent protein kinase type II subunit alpha isoform X1 [K04515; EC 2.7.11.17]
- CAMK2G (104997518): calcium/calmodulin-dependent protein kinase type II subunit gamma isoform X1 [K04515; EC 2.7.11.17]
- CAMK2D (105002056): calcium/calmodulin-dependent protein kinase type II subunit delta isoform X1 [K04515; EC 2.7.11.17]
- LRP1 (104988158): LOW QUALITY PROTEIN: prolow-density lipoprotein receptor-related protein 1 [K04550]
- SPHK2 (104995615): sphingosine kinase 2 [K04718; EC 2.7.1.91]
- SPHK1 (105000373): sphingosine kinase 1 [K04718; EC 2.7.1.91]
- EPOR (104979792): erythropoietin receptor [K05079]
- AXL (104995378): tyrosine-protein kinase receptor UFO isoform X1 [K05115; EC 2.7.10.1]
- TYRO3 (104994432): tyrosine-protein kinase receptor TYRO3 [K05116; EC 2.7.10.1]
- MERTK (104980776): tyrosine-protein kinase Mer [K05117; EC 2.7.10.1]
- EPO (104987135): erythropoietin [K05437]
- IL10 (104998829): interleukin-10 [K05443]
- GAS6 (104982195): growth arrest-specific 6 [K05464]
- CX3CL1 (105004306): fractalkine isoform X1 [K05508]
- ABCA1 (104991148): ATP-binding cassette sub-family A member 1 [K05641]
- PTPN6 (104992168): tyrosine-protein phosphatase non-receptor type 6 isoform X1 [K05697; EC 3.1.3.48]
- PTK2 (104984862): focal adhesion kinase 1 isoform X1 [K05725; EC 2.7.10.2]
- BCAR1 (104996481): breast cancer anti-estrogen resistance protein 1 [K05726]
- ATP2A1 (104986612): sarcoplasmic/endoplasmic reticulum calcium ATPase 1 [K05853; EC 7.2.2.10]
- ATP2A2 (104989626): sarcoplasmic/endoplasmic reticulum calcium ATPase 2 isoform X1 [K05853; EC 7.2.2.10]
- ATP2A3 (104994008): LOW QUALITY PROTEIN: sarcoplasmic/endoplasmic reticulum calcium ATPase 3 [K05853; EC 7.2.2.10]
- CREB1 (105003702): cyclic AMP-responsive element-binding protein 1 isoform X1 [K05870]
- ADAM17 (104997349): disintegrin and metalloproteinase domain-containing protein 17 [K06059; EC 3.4.24.86]
- PLA2G15 (104996670): group XV phospholipase A2 [K06129; EC 3.1.1.5]
- 104994511: platelet glycoprotein 4 [K06259]
- 104994513: platelet glycoprotein 4-like [K06259]
- 104994562: LOW QUALITY PROTEIN: platelet glycoprotein 4-like [K06259]
- CD47 (104987551): leukocyte surface antigen CD47 [K06266]
- PECAM1 (105000487): platelet endothelial cell adhesion molecule isoform X1 [K06471]
- ITGAV (105002887): integrin alpha-V isoform X1 [K06487]
- ITGB3 (105000519): integrin beta-3 isoform X1 [K06493]
- BSG (104991915): basigin [K06535]
- SIRPB1 (104986090): signal-regulatory protein beta-1 [K06551]
- 104986091: tyrosine-protein phosphatase non-receptor type substrate 1-like [K06551]
- SIRPA (104986185): tyrosine-protein phosphatase non-receptor type substrate 1 [K06551]
- ITGB5 (104984522): integrin beta-5 [K06588]
- ADAM10 (104986299): disintegrin and metalloproteinase domain-containing protein 10 [K06704; EC 3.4.24.81]
- SIGLEC10 (104990352): sialic acid binding Ig-like lectin 10 [K06749]
- ADAM9 (104987714): disintegrin and metalloproteinase domain-containing protein 9 [K06834; EC 3.4.24.-]
- PTPN11 (104980033): tyrosine-protein phosphatase non-receptor type 11 [K07293; EC 3.1.3.48]
- 104996105: tyrosine-protein phosphatase non-receptor type 11-like [K07293; EC 3.1.3.48]
- SLC2A1 (105004879): solute carrier family 2, facilitated glucose transporter member 1 isoform X1 [K07299]
- RAB14 (104994762): ras-related protein Rab-14 [K07881]
- RAB5A (105000723): ras-related protein Rab-5A [K07887]
- RAB5B (104988054): ras-related protein Rab-5B [K07888]
- RAB5C (104990444): ras-related protein Rab-5C isoform X1 [K07889]
- RAB7A (105001629): ras-related protein Rab-7a [K07897; EC 3.6.5.2]
- RAB7B (104998816): ras-related protein Rab-7b [K07898]
- RAB17 (105004434): Ras-related protein Rab-17 [K07909]
- CALR (104999841): calreticulin [K08057]
- SLC16A1 (104981607): monocarboxylate transporter 1 [K08179]
- 104981610: monocarboxylate transporter 1-like [K08179]
- HIF1A (104994167): hypoxia-inducible factor 1-alpha isoform X1 [K08268]
- GPR132 (104995579): G protein-coupled receptor 132 [K08426]
- 104986307: retinoid X receptor alpha [K08524]
- 104988000: retinoid X receptor alpha [K08524]
- PPARG (105004745): peroxisome proliferator-activated receptor gamma isoform X1 [K08530]
- NR1H2 (104995684): liver X receptor beta [K08535]
- NR1H3 (104990349): liver X receptor alpha [K08536]
- CPT1A (104986938): carnitine O-palmitoyltransferase 1, liver isoform [K08765; EC 2.3.1.21]
- ARNT (104987656): aryl hydrocarbon receptor nuclear translocator isoform X1 [K09097]
- PBX1 (104997300): pre-B-cell leukemia transcription factor 1 [K09355]
- CH25H (104987538): cholesterol 25-hydroxylase [K10223; EC 1.14.99.38]
- SIRT1 (104997542): NAD-dependent protein deacetylase sirtuin-1 [K11411; EC 2.3.1.286]
- PTGS2 (104998056): prostaglandin G/H synthase 2 [K11987; EC 1.14.99.1]
- ELMO1 (104981904): engulfment and cell motility protein 1 isoform X1 [K12366]
- SGK1 (104991686): serine/threonine-protein kinase Sgk1 isoform X1 [K13302; EC 2.7.11.1]
- TGFB1 (104995381): transforming growth factor beta-1 isoform X1 [K13375]
- DOCK1 (105002752): dedicator of cytokinesis protein 1 [K13708]
- ATP8A2 (104996822): phospholipid-transporting ATPase IB [K14802; EC 7.6.2.1]
- 104996864: phospholipid-transporting ATPase IB-like [K14802; EC 7.6.2.1]
- ATP8A1 (105002349): phospholipid-transporting ATPase IA [K14802; EC 7.6.2.1]
- PLA2G6 (104992278): 85/88 kDa calcium-independent phospholipase A2 [K16343; EC 3.1.1.4]
- THBS1 (104994392): thrombospondin-1 [K16857]
- MFGE8 (104989374): lactadherin [K17253]
- NFATC2 (104985118): LOW QUALITY PROTEIN: nuclear factor of activated T-cells, cytoplasmic 2 [K17332]
- NFATC3 (104996751): nuclear factor of activated T-cells, cytoplasmic 3 [K17333]
- NFATC4 (104982050): LOW QUALITY PROTEIN: nuclear factor of activated T-cells, cytoplasmic 4 [K17334]
- DNMT3A (104989120): DNA (cytosine-5)-methyltransferase 3A [K17398; EC 2.1.1.37]
- STAB2 (104998314): stabilin-2 [K19013]
- STAB1 (104997270): stabilin-1 [K19020]
- ANO5 (105001970): anoctamin-5 [K19480]
- ANO3 (104982419): anoctamin-3 [K19498]
- ANO4 (104998341): anoctamin-4 [K19499]
- ANO6 (104983592): anoctamin-6 [K19500]
- ANO9 (105003714): anoctamin-9 [K19503]
- CPT1B (104989722): carnitine O-palmitoyltransferase 1, muscle isoform [K19523; EC 2.3.1.21]
- CPT1C (104995670): LOW QUALITY PROTEIN: carnitine O-palmitoyltransferase 1, brain isoform [K19524; EC 2.3.1.21]
- AGER (104983965): receptor for advanced glycosylation end products [K19722]
- TGFBRAP1 (104980866): vacuolar protein sorting-associated protein 3 [K20177]
- VPS8 (104998605): vacuolar protein sorting-associated protein 8 [K20178]
- VPS11 (104981384): vacuolar protein sorting-associated protein 11 homolog isoform X1 [K20179]
- VPS16 (104986075): vacuolar protein sorting-associated protein 16 homolog [K20180]
- VPS18 (104994421): vacuolar protein sorting-associated protein 18 homolog [K20181]
- VPS33A (104989601): vacuolar protein sorting-associated protein 33A [K20182]
- VPS39 (104994442): vam6/Vps39-like protein [K20183]
- VPS41 (104980404): vacuolar protein sorting-associated protein 41 homolog isoform X1 [K20184]
- 104999716: hepatitis A virus cellular receptor 1-like [K20413]
- 104999757: hepatitis A virus cellular receptor 1-like [K20413]
- GULP1 (105005063): PTB domain-containing engulfment adapter protein 1 [K23285]
- SLC66A1 (104981053): LOW QUALITY PROTEIN: lysosomal amino acid transporter 1 homolog [K23678]
- MEGF11 (104984683): multiple epidermal growth factor-like domains protein 11 [K24068]
- MEGF10 (104993189): multiple epidermal growth factor-like domains protein 10 [K24068]
- SCARF1 (105004133): scavenger receptor class F member 1 [K24318]
- XKR4 (104987920): XK-related protein 4/6/7 [K26811]
- XKR6 (104988853): XK-related protein 4/6/7 [K26811]
- XKR7 (104989907): XK-related protein 4/6/7 [K26811]
- XKR9 (104993647): XK-related protein 9 [K26814]
- ATP11A (104982130): probable phospholipid-transporting ATPase IH [K26934; EC 7.6.2.1]
- ATP11B (104999994): probable phospholipid-transporting ATPase IF isoform X1 [K26934; EC 7.6.2.1]
- 104990053: cell cycle control protein 50 [K26935]
- CDC50B (104994248): cell cycle control protein 50 [K26935]
- CDC50A (104999699): cell cycle control protein 50 [K26935]
- TIMD4 (104999713): T-cell immunoglobulin and mucin domain-containing protein 4 [K26936]

Name of this pathway: Efferocytosis - Bison bison bison (American bison)
KEGG pathway bbis04148
Class: Cellular Processes > Transport and catabolism
